L-arginine degradation via AST pathway in Amphritea japonica ATCC BAA-1530

Class: Amino-acid degradation. Proteins placed by automatic annotation (unreviewed entries).

Sub-pathway: L-glutamate and succinate from L-arginine
Step 2 of 5: N-succinylarginine dihydrolase (EC 3.5.3.23). Genes: astB (AMJAP_0157, A0A7R6P8Z3)
  N(2)-succinyl-L-arginine + 2 H2O + 2 H(+) = N(2)-succinyl-L-ornithine + 2 NH4(+) + CO2 [RHEA:19533]
Step 4 of 5: succinylglutamate-semialdehyde dehydrogenase (EC 1.2.1.71). Genes: astD (AMJAP_0158, A0A7R6P799)
  N-succinyl-L-glutamate 5-semialdehyde + NAD(+) + H2O = N-succinyl-L-glutamate + NADH + 2 H(+) [RHEA:10812]
